Putrescine degradation in Emberiza fucata

Class: Amine and polyamine degradation. Proteins placed by automatic annotation (unreviewed entries).

Sub-pathway: N-acetylputrescine from putrescine
Step 1 of 1: diamine N-acetyltransferase (EC 2.3.1.57). Genes: Sat1 (EMBFUC_R07241, A0A7K4UVA3)
  an alkane-alpha,omega-diamine + acetyl-CoA = an N-acetylalkane-alpha,omega-diamine + CoA + H(+) [RHEA:11116]
  spermidine + acetyl-CoA = N(1)-acetylspermidine + CoA + H(+) [RHEA:28150]
  spermine + acetyl-CoA = N(1)-acetylspermine + CoA + H(+) [RHEA:33099]
